Cell wall organisation > hemicellulose > xyloglucan
Cardamine hirsuta, MapMan bin assignment (PLAZA 5.0)

Identifier: 21.2.1
Parent bin: Cell wall organisation > hemicellulose
Child terms with annotated genes: Cell wall organisation > hemicellulose > xyloglucan > biosynthesis (27); Cell wall organisation > hemicellulose > xyloglucan > modification and degradation (10)

Cell wall organisation > hemicellulose > xyloglucan > biosynthesis (27):
CARHR149800, CARHR036430, CARHR213160, CARHR276000, CARHR205430, CARHR105730, CARHR081980, CARHR213170, CARHR145540, CARHR014460, CARHR067680, CARHR105760, CARHR149510, CARHR117300, CARHR110900, CARHR014490, CARHR105770, CARHR250800, CARHR145550, CARHR014480, CARHR066550, CARHR259210, CARHR067640, CARHR066560, CARHR239470,
CARHR014500, CARHR172990

Cell wall organisation > hemicellulose > xyloglucan > modification and degradation (10):
- CARHR077230
- CARHR060460
- CARHR063350
- CARHR131320
- CARHR154320
- CARHR061350
- CARHR242530
- CARHR277720
- CARHR150990
- CARHR147450
